Organism: Marilutibacter spongiae. Proteins placed by automatic annotation (unreviewed entries).

Member: tRNA (guanine(46)-N(7))-methyltransferase (EC 2.1.1.33). Genes: trmB (H4F98_06115, A0A7W3Y556)
  guanosine(46) in tRNA + S-adenosyl-L-methionine = N(7)-methylguanosine(46) in tRNA + S-adenosyl-L-homocysteine [RHEA:42708]

Pathway: N(7)-methylguanine-tRNA biosynthesis (trna modification) in Marilutibacter spongiae.
